One subsystem of EMBL GEMs Janthinobacterium agaricidamnosum NBRC 102515 DSM 9628, a genome-scale metabolic model of Janthinobacterium agaricidamnosum NBRC 102515 DSM 9628: 13 reactions and 9 genes.
The model file names no subsystems; reactions are grouped by the subsystem or pathway that their identifiers have in BiGG, VMH, KEGG or MetaCyc, so a group may be only a fragment of its pathway.

1. N-Acetylneuraminate pyruvate-lyase, EC 2.5.1.56
   N-Acetyl-D-mannosamine + H2O + Phosphoenolpyruvate => N-Acetylneuraminate + Phosphate  (cytosol)
   Genes: WP_038489175.1

2. Murein D,D-carboxypeptidase (murein5p3p) (periplasm), EC 3.4.16.4
   H2O + Two linked disacharide pentapeptide and tripeptide murein units (uncrosslinked, middle of chain) => D-Alanine + Two linked disacharide tetrapeptide and tripeptide murein units (uncrosslinked, middle of chain)  (periplasm)
   Genes: WP_038487381.1 or WP_038487845.1

3. Murein polymerizing transglycosylase
   2 Undecaprenyl-diphospho-N-acetylmuramoyl-(N-acetylglucosamine)-L-ala-D-glu-meso-2,6-diaminopimeloyl-D-ala-D-ala [cytosol] => 2 H+ [cytosol] + 2 Undecaprenyl diphosphate [cytosol] + Two linked disacharide pentapeptide murein units (uncrosslinked, middle of chain) [periplasm]
   Genes: WP_038496104.1 or WP_038496946.1 or (WP_038495061.1 and WP_038496946.1) or (WP_038495061.1 and WP_051780596.1)

4. Murein crosslinking transpeptidase 1A:(A2pm->D-ala) (periplasm)
   Two linked disacharide pentapeptide murein units (uncrosslinked, middle of chain) => D-Alanine + Two disacharide linked murein units, pentapeptide crosslinked tetrapeptide (A2pm->D-ala) (middle of chain)  (periplasm)
   Genes: WP_038496104.1 or WP_038496946.1 or WP_051780596.1 or WP_051781225.1

5. Murein D,D-carboxypeptidase (murein5px4p) (periplasm), EC 3.4.16.4
   H2O + Two disacharide linked murein units, pentapeptide crosslinked tetrapeptide (A2pm->D-ala) (middle of chain) => D-Alanine + Two disacharide linked murein units, tetrapeptide corsslinked tetrapeptide (A2pm->D-ala) (middle of chain)  (periplasm)
   Genes: WP_038487381.1 or WP_038487845.1

6. Murein L,D-carboxypeptidase (murein5px4p) (periplasm), EC 3.4.17.13
   H2O + Two disacharide linked murein units, pentapeptide crosslinked tetrapeptide (A2pm->D-ala) (middle of chain) => D-Alanyl-D-alanine + Two disacharide linked murein units, tripeptide crosslinked tetrapeptide (A2pm->D-ala) (middle of chain)  (periplasm)

7. Murein crosslinking transpeptidase 1B:(A2pm->A2pm) (periplasm)
   Two linked disacharide pentapeptide murein units (uncrosslinked, middle of chain) => D-Alanyl-D-alanine + Two disacharide linked murein units, pentapeptide corsslinked tripeptide (A2pm->A2pm) (middle of chain)  (periplasm)
   Genes: WP_038496946.1 or WP_051780596.1

8. Murein L,D-carboxypeptidase (murein5px3p) (periplasm), EC 3.4.17.13
   H2O + Two disacharide linked murein units, pentapeptide corsslinked tripeptide (A2pm->A2pm) (middle of chain) => D-Alanyl-D-alanine + Two disacharide linked murein units, tripeptide crosslinked tripeptide (A2pm->A2pm) (middle of chain)  (periplasm)

9. Murein D,D-carboxypeptidase (murein5p5p) (periplasm), EC 3.4.16.4
   H2O + Two linked disacharide pentapeptide murein units (uncrosslinked, middle of chain) => D-Alanine + Two linked disacharide pentapeptide and tetrapeptide murein units (uncrosslinked, middle of chain)  (periplasm)
   Genes: WP_038487381.1 or WP_038487845.1

10. Murein D,D-carboxypeptidase (murein5p4p) (periplasm), EC 3.4.16.4
   H2O + Two linked disacharide pentapeptide and tetrapeptide murein units (uncrosslinked, middle of chain) => D-Alanine + Two linked disacharide tetrapeptide murein units (uncrosslinked, middle of chain)  (periplasm)
   Genes: WP_038487381.1 or WP_038487845.1

11. Murein polymerizing transglycosylase 2 (three linked units)
   Undecaprenyl-diphospho-N-acetylmuramoyl-(N-acetylglucosamine)-L-ala-D-glu-meso-2,6-diaminopimeloyl-D-ala-D-ala [cytosol] + Two linked disacharide pentapeptide murein units (uncrosslinked, middle of chain) [periplasm] => H+ [cytosol] + Undecaprenyl diphosphate [cytosol] + Three linked disacharide pentapeptide murein units (uncrosslinked, middle of chain) [periplasm]
   Genes: WP_038488903.1 or WP_038496946.1 or (WP_038495061.1 and WP_038496946.1) or (WP_038495061.1 and WP_051780596.1)

12. Murein crosslinking transpeptidase 1A:(A2pm->D-ala) (periplasm)
   Three linked disacharide pentapeptide murein units (uncrosslinked, middle of chain) => 2 D-Alanine + Three disacharide linked murein units (pentapeptide crosslinked tetrapeptide (A2pm->D-ala) tetrapeptide corsslinked tetrapeptide (A2pm->D-ala)) (middle of chain)  (periplasm)
   Genes: WP_038496104.1 or WP_038496946.1 or WP_051780596.1 or WP_051781225.1

13. Murein D,D-carboxypeptidase (murein5px4px4p) (periplasm), EC 3.4.16.4
   H2O + Three disacharide linked murein units (pentapeptide crosslinked tetrapeptide (A2pm->D-ala) tetrapeptide corsslinked tetrapeptide (A2pm->D-ala)) (middle of chain) => D-Alanine + Three disacharide linked murein units (tetrapeptide crosslinked tetrapeptide (A2pm->D-ala) & tetrapeptide corsslinked tetrapeptide (A2pm->D-ala)) (middle of chain)  (periplasm)
   Genes: WP_038487381.1 or WP_038487845.1

Subsystem: Murein Biosynthesis